ADP-L-glycero-beta-D-manno-heptose biosynthesis in Sulfurimonas lithotrophica

Class: Nucleotide-sugar biosynthesis. Proteins placed by automatic annotation (unreviewed entries).

Sub-pathway: ADP-L-glycero-beta-D-manno-heptose from D-glycero-beta-D-manno-heptose 7-phosphate
Step 3 of 4: D-glycero-beta-D-manno-heptose 1-phosphate adenylyltransferase (EC 2.7.7.70); D-glycero-beta-D-manno-heptose-7-phosphate kinase (EC 2.7.1.167). Genes: rfaE1 (FJR48_02585, A0A5P8NYZ9)
  D-glycero-beta-D-manno-heptose 1-phosphate + ATP + H(+) = ADP-D-glycero-beta-D-manno-heptose + diphosphate [RHEA:27465]
  D-glycero-beta-D-manno-heptose 7-phosphate + ATP = D-glycero-beta-D-manno-heptose 1,7-bisphosphate + ADP + H(+) [RHEA:27473]
